Organism: Bos taurus

Ligands in cell-cell communication lists:
APOE (Apolipoprotein E): listed by ConnectomeDB2025; inferred from the human pair; PMID 12167620, 12950167
CLU (Clusterin): listed by ConnectomeDB2025; inferred from the human pair; PMID 24381170
RELN (Reelin (Fragment)): listed by ConnectomeDB2025; inferred from the human pair; PMID 10571240, 12167620, 12670700, 12899622
SELENOP (Selenoprotein P): listed by ConnectomeDB2025; inferred from the human pair; PMID 37435859
SPON1 (Spondin-1): listed by ConnectomeDB2025; inferred from the human pair; PMID 21488757

Receptor: LRP8